Carbohydrate-active enzymes of one genome, by CAZy family (locus or protein name [GenBank protein]).
Glycoside Hydrolases (GH) in 73 proteins; GlycosylTransferases (GT) in 52 proteins; Polysaccharide Lyases (PL) in 2 proteins; Carbohydrate Esterases (CE) in 12 proteins; Carbohydrate-Binding Modules (CBM) in 20 proteins

GH1
  AAFP95_18680 (fragment) [XAO73720.1]
GH2
  AAFP95_10775 [XAO76212.1]
  AAFP95_20280 (GalB) [XAO73985.1]
GH3
  AAFP95_12690 (fragment) [XAO72728.1]
  AAFP95_17800 (fragment) [XAO73560.1]
  AAFP95_12965 [XAO72776.1]
  AAFP95_17795 (fragment) [XAO73559.1]
GH5
  AAFP95_17260 (fragment) [XAO73472.1]
GH5+CBM6
  AAFP95_17265 (fragment) [XAO76531.1]
GH10
  AAFP95_12810 [XAO72750.1]
GH13
  AAFP95_21800 [XAO74236.1]
  AAFP95_18700 [XAO73723.1]
  AAFP95_05460 (fragment) [XAO75393.1]
  AAFP95_02750 (fragment) [XAO76408.1]
  AAFP95_02755 (fragment) [XAO76409.1]
  AAFP95_22935 [XAO74413.1]
  AAFP95_19800 [XAO73902.1]
GH16
  AAFP95_13840 [XAO72927.1]
GH18+CE4
  AAFP95_09360 (fragment) [XAO75996.1]
GH19
  AAFP95_01945 (fragment) [XAO74827.1]
  AAFP95_01140 [XAO74707.1]
  AAFP95_09830 (fragment) [XAO76071.1]
GH20
  AAFP95_10720 [XAO76205.1]
GH23
  AAFP95_08620 [XAO75890.1]
GH28
  AAFP95_12250 (fragment) [XAO72657.1]
  AAFP95_12245 (fragment) [XAO72656.1]
GH29
  AAFP95_16390 (fragment) [XAO73328.1]
  AAFP95_16395 (fragment) [XAO73329.1]
  AAFP95_17805 [XAO73561.1]
GH29+CBM32
  AAFP95_16400 (fragment) [XAO73330.1]
GH30
  AAFP95_13850 (fragment) [XAO76498.1]
  AAFP95_12675 [XAO72725.1]
  AAFP95_13830 [XAO72926.1]
  AAFP95_13845 (fragment) [XAO72928.1]
GH31
  AAFP95_12605 [XAO72712.1]
GH33
  AAFP95_20520 (fragment) [XAO74025.1]
GH35
  AAFP95_16380 (fragment) [XAO73327.1]
  AAFP95_20275 (fragment) [XAO73984.1]
GH35+CBM32
  AAFP95_20270 (fragment) [XAO73983.1]
GH43
  AAFP95_20340 (fragment) [XAO73995.1]
  AAFP95_12615 [XAO72714.1]
  AAFP95_12270 [XAO72660.1]
  AAFP95_12815 [XAO72751.1]
  AAFP95_20295 (fragment) [XAO73988.1]
  AAFP95_20335 (fragment) [XAO73994.1]
GH43+CBM32
  AAFP95_05400 (fragment) [XAO75383.1]
GH43+CBM6
  AAFP95_12630 [XAO72717.1]
GH43+CBM91
  AAFP95_12585 [XAO72708.1]
GH43+GH43
  AAFP95_20300 (fragment) [XAO73989.1]
GH51
  AAFP95_20265 [XAO73982.1]
GH67
  AAFP95_12825 (fragment) [XAO76491.1]
GH73+CBM50+CBM50
  AAFP95_20005 [XAO73938.1]
GH88
  AAFP95_20320 [XAO73991.1]
GH92
  AAFP95_20720 [XAO74063.1]
  AAFP95_05800 [XAO75445.1]
GH95
  AAFP95_12570 (fragment) [XAO72707.1]
GH97
  AAFP95_12645 [XAO72719.1]
GH105
  AAFP95_12275 [XAO72661.1]
GH108
  AAFP95_08560 (fragment) [XAO75879.1]
GH115
  AAFP95_12655 [XAO72721.1]
GH125
  AAFP95_01310 (fragment) [XAO74731.1]
GH146
  AAFP95_12790 [XAO72747.1]
GH154
  AAFP95_20305 [XAO73990.1]
GH171
  AAFP95_19700 [XAO73887.1]
GHnc
  AAFP95_05565 [XAO75407.1]
  AAFP95_16525 [XAO73350.1]
  AAFP95_07410 (fragment) [XAO75694.1]
  AAFP95_07400 (fragment) [XAO75692.1]
  AAFP95_08530 (fragment) [XAO75873.1]
GT1
  AAFP95_05495 (fragment) [XAO75397.1]
  AAFP95_05490 (fragment) [XAO75396.1]
GT2
  AAFP95_14200 [XAO72973.1]
  AAFP95_08950 [XAO75939.1]
  AAFP95_23600 [XAO74511.1]
  AAFP95_00070 [XAO74534.1]
  AAFP95_00075 [XAO74535.1]
  AAFP95_04520 [XAO75235.1]
  AAFP95_04565 (fragment) [XAO75244.1]
  AAFP95_04540 [XAO75239.1]
  AAFP95_04125 [XAO75172.1]
  AAFP95_04575 [XAO75246.1]
  AAFP95_08115 (fragment) [XAO75808.1]
  AAFP95_04500 (fragment) [XAO75231.1]
  AAFP95_04515 [XAO75234.1]
  AAFP95_00605 [XAO74620.1]
  AAFP95_04570 (fragment) [XAO75245.1]
  AAFP95_08110 [XAO75807.1]
  AAFP95_04545 (fragment) [XAO75240.1]
  AAFP95_04560 (fragment) [XAO75243.1]
GT4
  AAFP95_02325 (fragment) [XAO74891.1]
  AAFP95_20980 (fragment) [XAO74103.1]
  AAFP95_11185 (fragment) [XAO76476.1]
  AAFP95_04495 (fragment) [XAO75230.1]
  AAFP95_01245 (fragment) [XAO74724.1]
  AAFP95_21080 [XAO74120.1]
  AAFP95_04490 (fragment) [XAO75229.1]
  AAFP95_18850 (fragment) [XAO73753.1]
  AAFP95_14210 [XAO72974.1]
  AAFP95_21050 [XAO74115.1]
  AAFP95_05735 (BshA) [XAO75436.1]
  AAFP95_04480 (fragment) [XAO75227.1]
  AAFP95_21095 (fragment) [XAO74123.1]
  AAFP95_21085 (fragment) [XAO74121.1]
  AAFP95_21105 (fragment) [XAO76560.1]
  AAFP95_02330 (fragment) [XAO74892.1]
  AAFP95_18665 (fragment) [XAO73718.1]
  AAFP95_20975 [XAO74102.1]
  AAFP95_00080 [XAO74536.1]
  AAFP95_20985 (fragment) [XAO74104.1]
  AAFP95_18845 (fragment) [XAO73752.1]
  AAFP95_21075 (fragment) [XAO74119.1]
  AAFP95_04475 (fragment) [XAO75226.1]
GT5
  AAFP95_15770 [XAO73229.1]
  AAFP95_07640 (fragment) [XAO75727.1]
GT14
  AAFP95_18660 [XAO73717.1]
GT32
  AAFP95_18690 (fragment) [XAO76541.1]
GT119
  AAFP95_03080 [XAO75005.1]
GT122
  AAFP95_00655 [XAO74629.1]
GTnc
  AAFP95_04605 (fragment) [XAO75250.1]
  AAFP95_00095 (fragment) [XAO74539.1]
PL1
  AAFP95_12215 [XAO72650.1]
PL42
  AAFP95_20310 (fragment) [XAO76555.1]
CE4+GT2
  AAFP95_09365 (fragment) [XAO75997.1]
CE8
  AAFP95_12230 (fragment) [XAO72653.1]
  AAFP95_12235 (fragment) [XAO72654.1]
  AAFP95_12290 [XAO72663.1]
CE12
  AAFP95_12255 (fragment) [XAO72658.1]
  AAFP95_12225 [XAO72652.1]
CE14
  AAFP95_23540 (Bshb1) [XAO74504.1]
CE20
  AAFP95_12795 (fragment) [XAO72748.1]
  AAFP95_12650 [XAO72720.1]
  AAFP95_12800 (fragment) [XAO72749.1]
CEnc+CBM48+CEnc
  AAFP95_12590 (fragment) [XAO72709.1]
CBM6
  AAFP95_12640 (fragment) [XAO72718.1]
  AAFP95_12620 (fragment) [XAO72715.1]
CBM20+CBM20+GH77
  AAFP95_05660 (fragment) [XAO76436.1]
CBM48+GH13
  AAFP95_15775 (GlgB) [XAO73230.1]
CBM50+CBM50
  AAFP95_04695 [XAO75262.1]
  AAFP95_04690 [XAO75261.1]
CBM51+GH27
  AAFP95_12625 [XAO72716.1]
CBM91
  AAFP95_12580 (fragment) [XAO76490.1]
  AAFP95_12265 (fragment) [XAO72659.1]
  AAFP95_12260 (fragment) [XAO76484.1]
CBM98+CBM48+GH13
  AAFP95_01480 [XAO74758.1]

This is Chryseobacterium endophyticum OsEnb-ALM-A6.